A KEGG organism pathway
Organism: Shewanella amazonensis (Prokaryotes > Bacteria > other Gammaproteobacteria > Shewanella)
Genes are placed on KEGG's reference pathway by orthology. The organism may not use every step.

Reaction sequence 1 (genes listed for only part of it):
1. Nitrate <=> Nitrite. Nitrite + Acceptor + H2O <=> Nitrate + Reduced acceptor (R00798, EC 1.7.99.-). Catalysed by nitrate reductase (cytochrome): Sama_1622, Sama_2983; nitrate reductase (cytochrome), electron transfer subunit: Sama_1623, Sama_2986.
- Alternative to step 1: Nitrate => Nitrite. 2 Ferrocytochrome + Nitrate <=> 2 Ferricytochrome + Nitrite + H2O (R03071, EC 1.9.6.1). Catalysed by nitrate reductase (cytochrome): Sama_1622, Sama_2983.
2. Nitrite => Nitric oxide. Nitric oxide + H2O + Ferricytochrome c <=> Nitrite + Ferrocytochrome c + H+ (R00783, EC 1.7.2.1). Catalysed by nitrite reductase (NO-forming): Sama_2681. Alternatively: Nitric oxide + H2O + Oxidized azurin <=> Nitrite + Reduced azurin + H+ (R00785, EC 1.7.2.1). Catalysed by nitrite reductase (NO-forming): Sama_2681.
3. Nitric oxide => Nitrous oxide. 2 Nitric oxide + 2 Ferrocytochrome c + 2 H+ <=> Nitrous oxide + 2 Ferricytochrome c + H2O (R00294, EC 1.7.2.5). Catalysed by nitric oxide reductase subunit B: Sama_0728.
4. Nitrous oxide => Nitrogen. Reaction R02804. No gene is listed for this step.

Further reactions:
- Nitrite => Ammonia. Ammonia + 2 H2O + 6 Ferricytochrome c <=> Nitrite + 6 Ferrocytochrome c + 6 H+ (R05712, EC 1.7.2.2). Catalysed by nitrite reductase (cytochrome c-552): Sama_0648.
- Ammonia => L-Glutamine. ATP + L-Glutamate + Ammonia <=> ADP + Orthophosphate + L-Glutamine (R00253, EC 6.3.1.2). Catalysed by glutamine synthetase: Sama_2644, Sama_1174, Sama_3416.
- L-Glutamate <=> Ammonia. L-Glutamate + NAD+ + H2O <=> 2-Oxoglutarate + Ammonia + NADH + H+ (R00243, EC 1.4.1.2). Catalysed by glutamate dehydrogenase: Sama_1592.
- L-Glutamate <=> Ammonia. L-Glutamate + NADP+ + H2O <=> 2-Oxoglutarate + Ammonia + NADPH + H+ (R00248, EC 1.4.1.13). Catalysed by glutamate synthase (NADPH) large chain: Sama_0857; glutamate synthase (NADPH) small chain: Sama_0856.
- L-Glutamine => L-Glutamate. 2 L-Glutamate + NADP+ <=> L-Glutamine + 2-Oxoglutarate + NADPH + H+ (R00114, EC 1.4.1.13). Catalysed by glutamate synthase (NADPH) large chain: Sama_0857; glutamate synthase (NADPH) small chain: Sama_0856.
- CO2 => HCO3-. HCO3- + H+ <=> CO2 + H2O (R10092, EC 4.2.1.1). Catalysed by carbonic anhydrase: Sama_1642.
- Hydroxylamine => Ammonia. Ammonia + NAD+ + H2O <=> Hydroxylamine + NADH + H+ (R00143, EC 1.7.99.1). Catalysed by hydroxylamine reductase: Sama_0895.
- 2-Nitropropane => Nitrite. Ethylnitronate + Oxygen + Reduced FMN <=> Acetaldehyde + Nitrite + FMN + H2O (R00025, EC 1.13.12.16). Catalysed by nitronate monooxygenase: Sama_2734.

The pathway described above: Nitrogen metabolism - Shewanella amazonensis
KEGG pathway saz00910
Class: Metabolism > Energy metabolism
